Lipoprotein biosynthesis (N-acyl transfer) in Aliidiomarina minuta

Class: Protein modification. Proteins placed by automatic annotation (unreviewed entries).

Member: apolipoprotein N-acyltransferase (EC 2.3.1.269). Genes: lnt (CWE09_00670, A0A432W5L9)
  N-terminal S-1,2-diacyl-sn-glyceryl-L-cysteinyl-[lipoprotein] + a glycerophospholipid = N-acyl-S-1,2-diacyl-sn-glyceryl-L-cysteinyl-[lipoprotein] + a 2-acyl-sn-glycero-3-phospholipid + H(+) [RHEA:48228]
